Pyridoxal 5'-phosphate biosynthesis in Geodermatophilus poikilotrophus

Class: Cofactor biosynthesis. Proteins placed by automatic annotation (unreviewed entries).

Member: pyridoxal 5'-phosphate synthase (glutamine hydrolyzing) (EC 4.3.3.6). Genes: pdxS (SAMN04488546_1063, A0A1I0B218)
  aldehydo-D-ribose 5-phosphate + D-glyceraldehyde 3-phosphate + L-glutamine = pyridoxal 5'-phosphate + L-glutamate + phosphate + 3 H2O + H(+) [RHEA:31507]
Member: pyridoxal 5'-phosphate synthase (glutamine hydrolyzing) (EC 4.3.3.6); glutaminase (EC 3.5.1.2). Genes: pdxT (SAMN04488546_1061, A0A1I0B2B1)
  aldehydo-D-ribose 5-phosphate + D-glyceraldehyde 3-phosphate + L-glutamine = pyridoxal 5'-phosphate + L-glutamate + phosphate + 3 H2O + H(+) [RHEA:31507]
  L-glutamine + H2O = L-glutamate + NH4(+) [RHEA:15889]
